Pseudomonas aeruginosa PA7

Carbohydrate-active enzymes of this genome, by CAZy family (locus or protein name [GenBank protein]).
Taxonomy ID: 381754
Lineage: cellular organisms; Bacteria; Proteobacteria; Gammaproteobacteria; Pseudomonadales; Pseudomonadaceae; Pseudomonas; Pseudomonas aeruginosa group; Pseudomonas aeruginosa
Glycoside Hydrolases (GH) in 31 proteins; GlycosylTransferases (GT) in 37 proteins; Polysaccharide Lyases (PL) in 4 proteins; Carbohydrate Esterases (CE) in 6 proteins; Carbohydrate-Binding Modules (CBM) in 10 proteins

GH1
  PSPA7_2629 [ABR81477.1]
GH3
  PSPA7_2154 [ABR82277.1]
  PSPA7_3580 [ABR82387.1]
GH13
  PSPA7_3104 [ABR85909.1]
  PSPA7_3106 [ABR86191.1]
  PSPA7_3144 [ABR85007.1]
  PSPA7_3154 [ABR84447.1]
  PSPA7_3155 [ABR81559.1]
GH18+CBM12
  PSPA7_2949 [ABR83459.1]
GH19
  PSPA7_0773 [ABR81692.1]
  PSPA7_2430 [ABR85917.1]
GH23
  PSPA7_1353 [ABR80890.1]
  PSPA7_2138 [ABR83532.1]
  PSPA7_2289 [ABR84319.1]
  PSPA7_3012 [ABR83234.1]
  PSPA7_4498 [ABR86389.1]
GH23+CBM50+CBM50+CBM50
  PSPA7_3484 [ABR82581.1]
GH24
  PSPA7_0693 [ABR86835.1]
  PSPA7_5063 [ABR81386.1]
GH37
  PSPA7_2843 [ABR83668.1]
GH39
  PSPA7_3004 [ABR81595.1]
GH73
  PSPA7_4292 [ABR83313.1]
GH77
  PSPA7_3143 [ABR84186.1]
GH102
  PSPA7_4166 [ABR82645.1]
GH103
  PSPA7_1108 [ABR86187.1]
  PSPA7_1115 [ABR82443.1]
  PSPA7_4208 [ABR86498.1]
  PSPA7_5017 [ABR81844.1]
GT1
  PSPA7_1648 [ABR84881.1]
GT2
  PSPA7_1592 [ABR82378.1]
  PSPA7_1604 [ABR86097.1]
  PSPA7_3008 [ABR84258.1]
  PSPA7_4803 [ABR85103.1]
  PSPA7_5538 [ABR82397.1]
  PSPA7_5735 [ABR83147.1]
  PSPA7_5816 [ABR83940.1]
GT2+GT2
  PSPA7_4280 [ABR84947.1]
GT4
  PSPA7_1909 [ABR86676.1]
  PSPA7_1983 [ABR82727.1]
  PSPA7_2078 [ABR81491.1]
  PSPA7_3002 [ABR85656.1]
  PSPA7_3003 [ABR83920.1]
  PSPA7_3005 [ABR83793.1]
  PSPA7_4678 [ABR83506.1]
  PSPA7_4878 [ABR82041.1]
  PSPA7_5739 [ABR84709.1]
  PSPA7_5745 [ABR85017.1]
  PSPA7_6237 [ABR81887.1]
  PSPA7_6238 [ABR83218.1]
  PSPA7_6239 [ABR83376.1]
  PSPA7_6256 [ABR83673.1]
  PSPA7_6257 [ABR84078.1]
GT5
  PSPA7_3141 [ABR84969.1]
GT9
  PSPA7_5746 [ABR86743.1]
  PSPA7_5747 [ABR83011.1]
GT19
  PSPA7_1496 [ABR83312.1]
GT28
  PSPA7_4984 [ABR82173.1]
GT30
  PSPA7_5723 [ABR81346.1]
GT35
  PSPA7_3164 [ABR83996.1]
GT51
  PSPA7_0477 [ABR84827.1]
  PSPA7_5415 [ABR80659.1]
  PSPA7_5782 [ABR81823.1]
GT83
  PSPA7_1589 [ABR84563.1]
  PSPA7_5537 [ABR82546.1]
GTnc
  PSPA7_4731 [ABR85034.1]
PL5
  PSPA7_1598 [ABR80788.1]
PL7
  PSPA7_2458 [ABR82406.1]
  PSPA7_3520 [ABR80770.1]
  PSPA7_4213 [ABR82951.1]
CE1
  PSPA7_0646 [ABR83268.1]
  PSPA7_1511 [ABR85642.1]
  PSPA7_2799 [ABR80729.1]
CE4
  PSPA7_3818 [ABR81342.1]
CE9
  PSPA7_1360 [ABR82200.1]
CE11
  PSPA7_4978 [ABR84487.1]
CBM5+CBM5
  PSPA7_4057 [ABR83361.1]
CBM22
  PSPA7_2446 [ABR81119.1]
CBM33
  PSPA7_1419 [ABR86751.1]
  PSPA7_4667 [ABR83391.1]
CBM48+GH13
  PSPA7_3142 [ABR85756.1]
  PSPA7_3146 [ABR82026.1]
  PSPA7_3153 [ABR83355.1]
CBM50
  PSPA7_1516 [ABR85049.1]